Organism: Triticum urartu
Source: PlantRegMap
Method: promoter scan with the factor's binding motif, no further support

Genes with the motif in their promoter (1113):
EPlTURG00000000001, EPlTURG00000000009, EPlTURG00000000022, EPlTURG00000000027, EPlTURG00000000053, EPlTURG00000000062, EPlTURG00000000094, EPlTURG00000000151, EPlTURG00000000163, EPlTURG00000000179, EPlTURG00000000184, EPlTURG00000000186, EPlTURG00000000198, EPlTURG00000000296, EPlTURG00000000308, EPlTURG00000000315, EPlTURG00000000332, EPlTURG00000000336, EPlTURG00000000343, EPlTURG00000000344, EPlTURG00000000380, EPlTURG00000000385, EPlTURG00000000496, EPlTURG00000000562, EPlTURG00000000576,
EPlTURG00000000590, EPlTURG00000000611, EPlTURG00000000618, EPlTURG00000000692, EPlTURG00000000746, EPlTURG00000000759, EPlTURG00000000771, EPlTURG00000000773, EPlTURG00000000777, EPlTURG00000000797, EPlTURG00000000816, EPlTURG00000000820, EPlTURG00000000895, EPlTURG00000000897, EPlTURG00000000948, EPlTURG00000000986, EPlTURG00000001035, EPlTURG00000001037, EPlTURG00000001074, EPlTURG00000001106, EPlTURG00000001156, EPlTURG00000001165, EPlTURG00000001193, EPlTURG00000001209, EPlTURG00000001215,
EPlTURG00000001220, EPlTURG00000001228, EPlTURG00000001273, EPlTURG00000001295, EPlTURG00000001336, EPlTURG00000001427, EPlTURG00000001430, EPlTURG00000001443, EPlTURG00000001449, EPlTURG00000001485, EPlTURG00000001540, EPlTURG00000001551, EPlTURG00000001559, EPlTURG00000001562, EPlTURG00000001590, EPlTURG00000001607, EPlTURG00000001617, EPlTURG00000001629, EPlTURG00000001673, EPlTURG00000001719, EPlTURG00000001749, EPlTURG00000001785, EPlTURG00000001798, EPlTURG00000001853, EPlTURG00000001897,
EPlTURG00000001913, EPlTURG00000001924, EPlTURG00000001963, EPlTURG00000001981, EPlTURG00000001990, EPlTURG00000002056, EPlTURG00000002062, EPlTURG00000002075, EPlTURG00000002079, EPlTURG00000002090, EPlTURG00000002106, EPlTURG00000002129, EPlTURG00000002160, EPlTURG00000002179, EPlTURG00000002189, EPlTURG00000002252, EPlTURG00000002273, EPlTURG00000002278, EPlTURG00000002302, EPlTURG00000002306, EPlTURG00000002321, EPlTURG00000002363, EPlTURG00000002376, EPlTURG00000002410, EPlTURG00000002423,
EPlTURG00000002454, EPlTURG00000002494, EPlTURG00000002574, EPlTURG00000002580, EPlTURG00000002620, EPlTURG00000002656, EPlTURG00000002667, EPlTURG00000010013, EPlTURG00000010039, EPlTURG00000010043, EPlTURG00000010049, EPlTURG00000010066, EPlTURG00000010072, EPlTURG00000010074, EPlTURG00000010085, EPlTURG00000010087, TRIUR3_00038, TRIUR3_00054, TRIUR3_00156, TRIUR3_00162, TRIUR3_00214, TRIUR3_00251, TRIUR3_00262, TRIUR3_00297, TRIUR3_00325,
TRIUR3_00335, TRIUR3_00357, TRIUR3_00358, TRIUR3_00472, TRIUR3_00501, TRIUR3_00522, TRIUR3_00575, TRIUR3_00576, TRIUR3_00585, TRIUR3_00653, TRIUR3_00765, TRIUR3_00801, TRIUR3_00854, TRIUR3_00861, TRIUR3_00900, TRIUR3_00903, TRIUR3_00926, TRIUR3_00995, TRIUR3_01002, TRIUR3_01005, TRIUR3_01011, TRIUR3_01027, TRIUR3_01040, TRIUR3_01112, TRIUR3_01125,
TRIUR3_01142, TRIUR3_01143, TRIUR3_01147, TRIUR3_01148, TRIUR3_01164, TRIUR3_01242, TRIUR3_01314, TRIUR3_01364, TRIUR3_01388, TRIUR3_01428, TRIUR3_01452, TRIUR3_01464, TRIUR3_01467, TRIUR3_01476, TRIUR3_01487, TRIUR3_01493, TRIUR3_01555, TRIUR3_01576, TRIUR3_01638, TRIUR3_01666, TRIUR3_01672, TRIUR3_01781, TRIUR3_01862, TRIUR3_01871, TRIUR3_01904,
TRIUR3_01956, TRIUR3_01976, TRIUR3_01984, TRIUR3_02010, TRIUR3_02053, TRIUR3_02078, TRIUR3_02116, TRIUR3_02126, TRIUR3_02158, TRIUR3_02162, TRIUR3_02183, TRIUR3_02234, TRIUR3_02342, TRIUR3_02363, TRIUR3_02440, TRIUR3_02449, TRIUR3_02483, TRIUR3_02540, TRIUR3_02550, TRIUR3_02580, TRIUR3_02612, TRIUR3_02723, TRIUR3_02729, TRIUR3_02786, TRIUR3_02813,
TRIUR3_02817, TRIUR3_02845, TRIUR3_02854, TRIUR3_02876, TRIUR3_02887, TRIUR3_02889, TRIUR3_02902, TRIUR3_02930, TRIUR3_03044, TRIUR3_03047, TRIUR3_03062, TRIUR3_03093, TRIUR3_03136, TRIUR3_03271, TRIUR3_03278, TRIUR3_03300, TRIUR3_03303, TRIUR3_03304, TRIUR3_03356, TRIUR3_03360, TRIUR3_03375, TRIUR3_03379, TRIUR3_03451, TRIUR3_03458, TRIUR3_03522,
TRIUR3_03538, TRIUR3_03587, TRIUR3_03646, TRIUR3_03685, TRIUR3_03747, TRIUR3_03797, TRIUR3_03798, TRIUR3_03854, TRIUR3_03862, TRIUR3_03863, TRIUR3_03957, TRIUR3_04001, TRIUR3_04012, TRIUR3_04015, TRIUR3_04025, TRIUR3_04027, TRIUR3_04032, TRIUR3_04097, TRIUR3_04183, TRIUR3_04192, TRIUR3_04209, TRIUR3_04241, TRIUR3_04288, TRIUR3_04336, TRIUR3_04391,
TRIUR3_04403, TRIUR3_04404, TRIUR3_04415, TRIUR3_04427, TRIUR3_04459, TRIUR3_04543, TRIUR3_04554, TRIUR3_04563, TRIUR3_04622, TRIUR3_04623, TRIUR3_04669, TRIUR3_04671, TRIUR3_04687, TRIUR3_04702, TRIUR3_04713, TRIUR3_04763, TRIUR3_04797, TRIUR3_04798, TRIUR3_04811, TRIUR3_04814, TRIUR3_04828, TRIUR3_04973, TRIUR3_04976, TRIUR3_05020, TRIUR3_05029,
TRIUR3_05090, TRIUR3_05091, TRIUR3_05092, TRIUR3_05213, TRIUR3_05296, TRIUR3_05320, TRIUR3_05327, TRIUR3_05328, TRIUR3_05400, TRIUR3_05435, TRIUR3_05513, TRIUR3_05559, TRIUR3_05587, TRIUR3_05604, TRIUR3_05621, TRIUR3_05642, TRIUR3_05676, TRIUR3_05699, TRIUR3_05708, TRIUR3_05796, TRIUR3_05828, TRIUR3_05853, TRIUR3_05858, TRIUR3_05884, TRIUR3_05887,
TRIUR3_05889, TRIUR3_05891, TRIUR3_05918, TRIUR3_06013, TRIUR3_06020, TRIUR3_06027, TRIUR3_06028, TRIUR3_06041, TRIUR3_06054, TRIUR3_06069, TRIUR3_06088, TRIUR3_06109, TRIUR3_06137, TRIUR3_06183, TRIUR3_06215, TRIUR3_06259, TRIUR3_06270, TRIUR3_06303, TRIUR3_06315, TRIUR3_06317, TRIUR3_06343, TRIUR3_06360, TRIUR3_06368, TRIUR3_06385, TRIUR3_06395,
TRIUR3_06403, TRIUR3_06411, TRIUR3_06415, TRIUR3_06444, TRIUR3_06521, TRIUR3_06539, TRIUR3_06558, TRIUR3_06559, TRIUR3_06588, TRIUR3_06589, TRIUR3_06607, TRIUR3_06621, TRIUR3_06671, TRIUR3_06684, TRIUR3_06701, TRIUR3_06750, TRIUR3_06752, TRIUR3_06772, TRIUR3_06784, TRIUR3_06834, TRIUR3_06844, TRIUR3_06891, TRIUR3_06980, TRIUR3_06991, TRIUR3_07014,
TRIUR3_07104, TRIUR3_07124, TRIUR3_07154, TRIUR3_07200, TRIUR3_07201, TRIUR3_07207, TRIUR3_07219, TRIUR3_07220, TRIUR3_07231, TRIUR3_07245, TRIUR3_07284, TRIUR3_07285, TRIUR3_07288, TRIUR3_07369, TRIUR3_07408, TRIUR3_07415, TRIUR3_07426, TRIUR3_07488, TRIUR3_07508, TRIUR3_07512, TRIUR3_07517, TRIUR3_07545, TRIUR3_07548, TRIUR3_07560, TRIUR3_07573,
TRIUR3_07589, TRIUR3_07609, TRIUR3_07645, TRIUR3_07669, TRIUR3_07766, TRIUR3_07784, TRIUR3_07812, TRIUR3_07931, TRIUR3_07942, TRIUR3_07977, TRIUR3_08072, TRIUR3_08087, TRIUR3_08129, TRIUR3_08157, TRIUR3_08246, TRIUR3_08255, TRIUR3_08265, TRIUR3_08329, TRIUR3_08491, TRIUR3_08559, TRIUR3_08664, TRIUR3_08685, TRIUR3_08713, TRIUR3_08724, TRIUR3_08763,
TRIUR3_08824, TRIUR3_08846, TRIUR3_08863, TRIUR3_08889, TRIUR3_08896, TRIUR3_08942, TRIUR3_08945, TRIUR3_08983, TRIUR3_09002, TRIUR3_09026, TRIUR3_09040, TRIUR3_09091, TRIUR3_09151, TRIUR3_09271, TRIUR3_09343, TRIUR3_09463, TRIUR3_09489, TRIUR3_09534, TRIUR3_09555, TRIUR3_09558, TRIUR3_09588, TRIUR3_09592, TRIUR3_09609, TRIUR3_09637, TRIUR3_09685,
TRIUR3_09726, TRIUR3_09727, TRIUR3_09741, TRIUR3_09750, TRIUR3_09758, TRIUR3_09774, TRIUR3_09805, TRIUR3_09859, TRIUR3_09935, TRIUR3_09948, TRIUR3_09965, TRIUR3_09988, TRIUR3_09996, TRIUR3_10019, TRIUR3_10138, TRIUR3_10230, TRIUR3_10317, TRIUR3_10318, TRIUR3_10319, TRIUR3_10352, TRIUR3_10362, TRIUR3_10364, TRIUR3_10395, TRIUR3_10460, TRIUR3_10503,
TRIUR3_10507, TRIUR3_10523, TRIUR3_10662, TRIUR3_10668, TRIUR3_10714, TRIUR3_10726, TRIUR3_10727, TRIUR3_10766, TRIUR3_10828, TRIUR3_10846, TRIUR3_10856, TRIUR3_10888, TRIUR3_10968, TRIUR3_10972, TRIUR3_10991, TRIUR3_11102, TRIUR3_11117, TRIUR3_11132, TRIUR3_11157, TRIUR3_11159, TRIUR3_11171, TRIUR3_11202, TRIUR3_11264, TRIUR3_11318, TRIUR3_11320,
TRIUR3_11369, TRIUR3_11386, TRIUR3_11425, TRIUR3_11442, TRIUR3_11482, TRIUR3_11489, TRIUR3_11510, TRIUR3_11585, TRIUR3_11631, TRIUR3_11734, TRIUR3_11740, TRIUR3_11754, TRIUR3_11857, TRIUR3_11862, TRIUR3_11918, TRIUR3_11952, TRIUR3_11989, TRIUR3_12024, TRIUR3_12025, TRIUR3_12046, TRIUR3_12077, TRIUR3_12147, TRIUR3_12152, TRIUR3_12218, TRIUR3_12285,
TRIUR3_12305, TRIUR3_12362, TRIUR3_12396, TRIUR3_12438, TRIUR3_12443, TRIUR3_12507, TRIUR3_12561, TRIUR3_12569, TRIUR3_12583, TRIUR3_12609, TRIUR3_12658, TRIUR3_12666, TRIUR3_12758, TRIUR3_12765, TRIUR3_12780, TRIUR3_12798, TRIUR3_12816, TRIUR3_12841, TRIUR3_12868, TRIUR3_12875, TRIUR3_12970, TRIUR3_12979, TRIUR3_13053, TRIUR3_13054, TRIUR3_13160,
TRIUR3_13266, TRIUR3_13276, TRIUR3_13335, TRIUR3_13363, TRIUR3_13383, TRIUR3_13407, TRIUR3_13412, TRIUR3_13458, TRIUR3_13461, TRIUR3_13556, TRIUR3_13557, TRIUR3_13620, TRIUR3_13651, TRIUR3_13684, TRIUR3_13759, TRIUR3_13771, TRIUR3_13883, TRIUR3_13890, TRIUR3_13905, TRIUR3_13967, TRIUR3_14078, TRIUR3_14080, TRIUR3_14092, TRIUR3_14163, TRIUR3_14170,
TRIUR3_14173, TRIUR3_14230, TRIUR3_14266, TRIUR3_14358, TRIUR3_14484, TRIUR3_14532, TRIUR3_14561, TRIUR3_14580, TRIUR3_14643, TRIUR3_14655, TRIUR3_14667, TRIUR3_14717, TRIUR3_14768, TRIUR3_14793, TRIUR3_14794, TRIUR3_14823, TRIUR3_14867, TRIUR3_14882, TRIUR3_14914, TRIUR3_14990, TRIUR3_15002, TRIUR3_15006, TRIUR3_15076, TRIUR3_15116, TRIUR3_15117,
TRIUR3_15187, TRIUR3_15204, TRIUR3_15213, TRIUR3_15320, TRIUR3_15393, TRIUR3_15394, TRIUR3_15399, TRIUR3_15428, TRIUR3_15467, TRIUR3_15571, TRIUR3_15592, TRIUR3_15596, TRIUR3_15602, TRIUR3_15674, TRIUR3_15686, TRIUR3_15740, TRIUR3_15829, TRIUR3_16047, TRIUR3_16053, TRIUR3_16080, TRIUR3_16172, TRIUR3_16175, TRIUR3_16176, TRIUR3_16237, TRIUR3_16241,
TRIUR3_16249, TRIUR3_16328, TRIUR3_16353, TRIUR3_16358, TRIUR3_16392, TRIUR3_16413, TRIUR3_16455, TRIUR3_16456, TRIUR3_16516, TRIUR3_16573, TRIUR3_16624, TRIUR3_16775, TRIUR3_16776, TRIUR3_16828, TRIUR3_16848, TRIUR3_16873, TRIUR3_16881, TRIUR3_16941, TRIUR3_16955, TRIUR3_16991, TRIUR3_17009, TRIUR3_17012, TRIUR3_17018, TRIUR3_17036, TRIUR3_17054,
TRIUR3_17100, TRIUR3_17103, TRIUR3_17113, TRIUR3_17144, TRIUR3_17174, TRIUR3_17192, TRIUR3_17203, TRIUR3_17214, TRIUR3_17257, TRIUR3_17305, TRIUR3_17373, TRIUR3_17425, TRIUR3_17440, TRIUR3_17475, TRIUR3_17497, TRIUR3_17556, TRIUR3_17571, TRIUR3_17641, TRIUR3_17667, TRIUR3_17673, TRIUR3_17687, TRIUR3_17697, TRIUR3_17706, TRIUR3_17732, TRIUR3_17750,
TRIUR3_17751, TRIUR3_17776, TRIUR3_17837, TRIUR3_17869, TRIUR3_17872, TRIUR3_17908, TRIUR3_17934, TRIUR3_18018, TRIUR3_18057, TRIUR3_18098, TRIUR3_18216, TRIUR3_18251, TRIUR3_18275, TRIUR3_18283, TRIUR3_18355, TRIUR3_18442, TRIUR3_18467, TRIUR3_18492, TRIUR3_18508, TRIUR3_18515, TRIUR3_18556, TRIUR3_18641, TRIUR3_18647, TRIUR3_18662, TRIUR3_18733,
TRIUR3_18791, TRIUR3_18809, TRIUR3_18835, TRIUR3_18903, TRIUR3_18945, TRIUR3_18960, TRIUR3_19012, TRIUR3_19019, TRIUR3_19082, TRIUR3_19204, TRIUR3_19253, TRIUR3_19259, TRIUR3_19262, TRIUR3_19330, TRIUR3_19353, TRIUR3_19377, TRIUR3_19388, TRIUR3_19426, TRIUR3_19432, TRIUR3_19459, TRIUR3_19469, TRIUR3_19492, TRIUR3_19505, TRIUR3_19534, TRIUR3_19537,
TRIUR3_19541, TRIUR3_19562, TRIUR3_19592, TRIUR3_19631, TRIUR3_19658, TRIUR3_19661, TRIUR3_19700, TRIUR3_19722, TRIUR3_19787, TRIUR3_19789, TRIUR3_19806, TRIUR3_19825, TRIUR3_19877, TRIUR3_19880, TRIUR3_19887, TRIUR3_19913, TRIUR3_19918, TRIUR3_19953, TRIUR3_19979, TRIUR3_20048, TRIUR3_20097, TRIUR3_20141, TRIUR3_20163, TRIUR3_20179, TRIUR3_20208,
TRIUR3_20337, TRIUR3_20346, TRIUR3_20400, TRIUR3_20435, TRIUR3_20446, TRIUR3_20447, TRIUR3_20454, TRIUR3_20458, TRIUR3_20464, TRIUR3_20469, TRIUR3_20482, TRIUR3_20483, TRIUR3_20496, TRIUR3_20614, TRIUR3_20631, TRIUR3_20638, TRIUR3_20673, TRIUR3_20676, TRIUR3_20677, TRIUR3_20684, TRIUR3_20714, TRIUR3_20730, TRIUR3_20763, TRIUR3_20781, TRIUR3_20837,
TRIUR3_20842, TRIUR3_20888, TRIUR3_20921, TRIUR3_20924, TRIUR3_20948, TRIUR3_21105, TRIUR3_21209, TRIUR3_21258, TRIUR3_21260, TRIUR3_21354, TRIUR3_21422, TRIUR3_21460, TRIUR3_21465, TRIUR3_21477, TRIUR3_21580, TRIUR3_21594, TRIUR3_21641, TRIUR3_21720, TRIUR3_21721, TRIUR3_21749, TRIUR3_21806, TRIUR3_21836, TRIUR3_21852, TRIUR3_21863, TRIUR3_21880,
TRIUR3_21903, TRIUR3_21974, TRIUR3_21975, TRIUR3_21980, TRIUR3_22015, TRIUR3_22333, TRIUR3_22341, TRIUR3_22456, TRIUR3_22558, TRIUR3_22560, TRIUR3_22592, TRIUR3_22624, TRIUR3_22643, TRIUR3_22654, TRIUR3_22737, TRIUR3_22767, TRIUR3_22797, TRIUR3_22812, TRIUR3_22850, TRIUR3_22884, TRIUR3_22912, TRIUR3_22918, TRIUR3_23020, TRIUR3_23034, TRIUR3_23112,
TRIUR3_23132, TRIUR3_23133, TRIUR3_23148, TRIUR3_23159, TRIUR3_23193, TRIUR3_23208, TRIUR3_23249, TRIUR3_23378, TRIUR3_23381, TRIUR3_23417, TRIUR3_23509, TRIUR3_23536, TRIUR3_23592, TRIUR3_23622, TRIUR3_23634, TRIUR3_23670, TRIUR3_23723, TRIUR3_23734, TRIUR3_23811, TRIUR3_23839, TRIUR3_23890, TRIUR3_23920, TRIUR3_23999, TRIUR3_24013, TRIUR3_24188,
TRIUR3_24262, TRIUR3_24354, TRIUR3_24370, TRIUR3_24374, TRIUR3_24408, TRIUR3_24525, TRIUR3_24537, TRIUR3_24574, TRIUR3_24587, TRIUR3_24605, TRIUR3_24609, TRIUR3_24652, TRIUR3_24661, TRIUR3_24684, TRIUR3_24685, TRIUR3_24706, TRIUR3_24723, TRIUR3_24727, TRIUR3_24760, TRIUR3_24791, TRIUR3_24808, TRIUR3_24827, TRIUR3_24898, TRIUR3_24915, TRIUR3_25020,
TRIUR3_25059, TRIUR3_25093, TRIUR3_25097, TRIUR3_25170, TRIUR3_25240, TRIUR3_25254, TRIUR3_25266, TRIUR3_25299, TRIUR3_25340, TRIUR3_25344, TRIUR3_25353, TRIUR3_25429, TRIUR3_25478, TRIUR3_25516, TRIUR3_25518, TRIUR3_25560, TRIUR3_25571, TRIUR3_25590, TRIUR3_25681, TRIUR3_25703, TRIUR3_25751, TRIUR3_25848, TRIUR3_25880, TRIUR3_25910, TRIUR3_25933,
TRIUR3_25935, TRIUR3_26055, TRIUR3_26129, TRIUR3_26185, TRIUR3_26203, TRIUR3_26268, TRIUR3_26289, TRIUR3_26303, TRIUR3_26341, TRIUR3_26365, TRIUR3_26409, TRIUR3_26471, TRIUR3_26472, TRIUR3_26488, TRIUR3_26661, TRIUR3_26684, TRIUR3_26704, TRIUR3_26736, TRIUR3_26757, TRIUR3_26767, TRIUR3_26808, TRIUR3_26827, TRIUR3_26850, TRIUR3_26904, TRIUR3_26922,
TRIUR3_26942, TRIUR3_27025, TRIUR3_27034, TRIUR3_27248, TRIUR3_27343, TRIUR3_27357, TRIUR3_27367, TRIUR3_27412, TRIUR3_27438, TRIUR3_27458, TRIUR3_27504, TRIUR3_27535, TRIUR3_27664, TRIUR3_27689, TRIUR3_27710, TRIUR3_27717, TRIUR3_27734, TRIUR3_27740, TRIUR3_27789, TRIUR3_27796, TRIUR3_27800, TRIUR3_27839, TRIUR3_27908, TRIUR3_27943, TRIUR3_27947,
TRIUR3_28026, TRIUR3_28068, TRIUR3_28074, TRIUR3_28098, TRIUR3_28140, TRIUR3_28205, TRIUR3_28243, TRIUR3_28246, TRIUR3_28248, TRIUR3_28264, TRIUR3_28286, TRIUR3_28315, TRIUR3_28359, TRIUR3_28420, TRIUR3_28449, TRIUR3_28468, TRIUR3_28492, TRIUR3_28584, TRIUR3_28606, TRIUR3_28615, TRIUR3_28631, TRIUR3_28692, TRIUR3_28716, TRIUR3_28724, TRIUR3_28754,
TRIUR3_28758, TRIUR3_28799, TRIUR3_28864, TRIUR3_28908, TRIUR3_28923, TRIUR3_28959, TRIUR3_28960, TRIUR3_28995, TRIUR3_29151, TRIUR3_29153, TRIUR3_29174, TRIUR3_29241, TRIUR3_29265, TRIUR3_29351, TRIUR3_29407, TRIUR3_29500, TRIUR3_29520, TRIUR3_29556, TRIUR3_29587, TRIUR3_29614, TRIUR3_29696, TRIUR3_29770, TRIUR3_29901, TRIUR3_29939, TRIUR3_30027,
TRIUR3_30049, TRIUR3_30061, TRIUR3_30083, TRIUR3_30220, TRIUR3_30265, TRIUR3_30281, TRIUR3_30317, TRIUR3_30345, TRIUR3_30354, TRIUR3_30511, TRIUR3_30734, TRIUR3_30758, TRIUR3_30771, TRIUR3_30802, TRIUR3_30826, TRIUR3_30857, TRIUR3_30892, TRIUR3_30954, TRIUR3_31002, TRIUR3_31155, TRIUR3_31168, TRIUR3_31344, TRIUR3_31355, TRIUR3_31358, TRIUR3_31372,
TRIUR3_31377, TRIUR3_31385, TRIUR3_31431, TRIUR3_31439, TRIUR3_31453, TRIUR3_31506, TRIUR3_31566, TRIUR3_31568, TRIUR3_31641, TRIUR3_31669, TRIUR3_31685, TRIUR3_31726, TRIUR3_31821, TRIUR3_31831, TRIUR3_31837, TRIUR3_31869, TRIUR3_31890, TRIUR3_31958, TRIUR3_31983, TRIUR3_32177, TRIUR3_32180, TRIUR3_32185, TRIUR3_32236, TRIUR3_32238, TRIUR3_32272,
TRIUR3_32336, TRIUR3_32442, TRIUR3_32473, TRIUR3_32504, TRIUR3_32506, TRIUR3_32524, TRIUR3_32546, TRIUR3_32616, TRIUR3_32650, TRIUR3_32661, TRIUR3_32677, TRIUR3_32817, TRIUR3_32855, TRIUR3_32897, TRIUR3_32922, TRIUR3_32945, TRIUR3_33014, TRIUR3_33060, TRIUR3_33098, TRIUR3_33156, TRIUR3_33288, TRIUR3_33324, TRIUR3_33342, TRIUR3_33384, TRIUR3_33455,
TRIUR3_33496, TRIUR3_33501, TRIUR3_33504, TRIUR3_33515, TRIUR3_33541, TRIUR3_33556, TRIUR3_33635, TRIUR3_33656, TRIUR3_33713, TRIUR3_33744, TRIUR3_33761, TRIUR3_33765, TRIUR3_33768, TRIUR3_33793, TRIUR3_33826, TRIUR3_33916, TRIUR3_34006, TRIUR3_34037, TRIUR3_34043, TRIUR3_34055, TRIUR3_34094, TRIUR3_34106, TRIUR3_34138, TRIUR3_34170, TRIUR3_34236,
TRIUR3_34271, TRIUR3_34286, TRIUR3_34298, TRIUR3_34404, TRIUR3_34439, TRIUR3_34446, TRIUR3_34475, TRIUR3_34496, TRIUR3_34512, TRIUR3_34517, TRIUR3_34541, TRIUR3_34567, TRIUR3_34636, TRIUR3_34675, TRIUR3_34682, TRIUR3_34685, TRIUR3_34713, TRIUR3_34790, TRIUR3_34862, TRIUR3_34866, TRIUR3_34913, TRIUR3_34952, TRIUR3_34953, TRIUR3_34963, TRIUR3_35060,
TRIUR3_35104, TRIUR3_35114, TRIUR3_35131, TRIUR3_35144, TRIUR3_35220, TRIUR3_35239, TRIUR3_35306, TRIUR3_35336, TRIUR3_35340, TRIUR3_35347, TRIUR3_35390, TRIUR3_35424, TRIUR3_35451

Regulon: TRIUR3_30192 targets
